Organism: Punica granatum
Source: MapMan bin assignment (PLAZA 5.0)

Genes assigned to this bin (4):
PGR102G0300, PGR083G0638, PGR119G1343, PGR102G1256

MapMan bin: Phytohormone action > signalling peptides > NCRP (non-cysteine-rich-peptide) category > CEP-peptide activity > CEP-precursor polypeptide
Identifier: 11.10.1.3.1
Parent bin: Phytohormone action > signalling peptides > NCRP (non-cysteine-rich-peptide) category > CEP-peptide activity
